Organism: Xenopus tropicalis

Receptors in cell-cell communication lists:
- [this ligand]: listed by ConnectomeDB2025; inferred from the human pair; PMID 29742438
- cdh6: listed by ConnectomeDB2025; inferred from the human pair; PMID 29742438

Ligand: cdh10